Organism: Pedobacter ginsenosidimutans. Proteins placed by automatic annotation (unreviewed entries).

Sub-pathway: UDP from UMP (UMPK route)
Step 1 of 1: UMP kinase (EC 2.7.4.22). Genes: pyrH (ASU31_08260, A0A0T5VSF0)
  UMP + ATP = UDP + ADP [RHEA:24400]

Sub-pathway: CTP from UDP
Step 2 of 2: CTP synthase (glutamine hydrolyzing) (EC 6.3.4.2). Genes: pyrG (ASU31_22700, A0A0T5VIU2)
  UTP + L-glutamine + ATP + H2O = CTP + L-glutamate + ADP + phosphate + 2 H(+) [RHEA:26426]
  UTP + NH4(+) + ATP = CTP + ADP + phosphate + 2 H(+) [RHEA:16597]
  L-glutamine + H2O = L-glutamate + NH4(+) [RHEA:15889]

Pathway: CTP biosynthesis via de novo pathway (pyrimidine metabolism) in Pedobacter ginsenosidimutans.
